Organism: Rattus norvegicus (translated from human by orthology)

Regulation collected from pathway and interaction resources:
1. Phosphorylation at Ser13 by Prkcd [SIGNOR; PMID 16267027]

Target: Plscr3
Identifier: Q6QBQ4
Protein name: Phospholipid scramblase 3